One subsystem of AGORA2 Bacteroides neonati MS4, a genome-scale metabolic model of Bacteroides neonati MS4, version 2.01: 3 reactions and 6 genes.

reaction | equation | compartment | EC | gene rule | PMID
prephenate dehydrogenase | NAD+ + Prephenate -> 3-(4-hydroxyphenyl)pyruvate + CO2 + NADH | cytosol | 1.3.1.12 | TY03_RS20575 | -
Tyrosine Transaminase | 2-Oxoglutarate + L-tyrosine <-> 3-(4-hydroxyphenyl)pyruvate + L-glutamate | cytosol | 2.6.1.1, 2.6.1.5, 2.6.1.57, 2.6.1.9 | (TY03_RS03755 or TY03_RS08815 or TY03_RS13550 or TY03_RS20565) or TY03_RS20565 or (TY03_RS05405 and unknown gene) | -
PrephenateNADP+ oxidoreductase(decarboxylating) | NADP+ + Prephenate -> 3-(4-hydroxyphenyl)pyruvate + CO2 + NADPH | cytosol | 1.3.1.13 | TY03_RS20575 | -

Genes: TY03_RS20575, TY03_RS03755, TY03_RS08815, TY03_RS13550, TY03_RS20565, TY03_RS05405

Subsystem: Tyrosine metabolism